Organism: Chenopodium quinoa
Source: MapMan bin assignment (MapMan store resource 546)

Genes assigned to this bin (4):
aur62003782-ra, aur62002019-ra, aur62030482-ra, aur62030812-ra

MapMan bin: Cellular respiration > oxidative phosphorylation > cytochrome c oxidase complex > accessory assembly components > metallochaperone component HCC/SCO1
Identifier: 2.4.5.3.9
Parent bin: Cellular respiration > oxidative phosphorylation > cytochrome c oxidase complex > accessory assembly components
